(R)-mevalonate biosynthesis in Metschnikowia bicuspidata

Class: Metabolic intermediate biosynthesis. Proteins placed by automatic annotation (unreviewed entries).

Sub-pathway: (R)-mevalonate from acetyl-CoA
Step 3 of 3: hydroxymethylglutaryl-CoA reductase (NADPH) (EC 1.1.1.34). Genes: METBISCDRAFT_13777 (A0A4P9ZEX7)
  (R)-mevalonate + 2 NADP(+) + CoA = (3S)-3-hydroxy-3-methylglutaryl-CoA + 2 NADPH + 2 H(+) [RHEA:15989]
